Pathway: Lysosome - Oerskovia sp. KBS0722
KEGG pathway oek04142
Organism: Oerskovia sp. KBS0722 (Prokaryotes > Bacteria > Actinomycetota > Oerskovia)
Derived from the reference map by orthology, which does not show that the pathway is active here.
Class: Cellular Processes > Transport and catabolism

[Genes]
FFI11_016895: formylglycine-generating enzyme family protein [K13444; EC 1.8.3.7]
FFI11_002570: DUF1211 domain-containing protein [K24915]
FFI11_009495: family 20 glycosylhydrolase [K12373; EC 3.2.1.52]
FFI11_018370: beta-N-acetylhexosaminidase [K12373; EC 3.2.1.52]
FFI11_019065: family 20 glycosylhydrolase [K12373; EC 3.2.1.52]
FFI11_013310: hypothetical protein [K01192; EC 3.2.1.25]
FFI11_017475: glycoside hydrolase family 2 protein [K01192; EC 3.2.1.25]
FFI11_014185: exo-alpha-sialidase [K01186; EC 3.2.1.18]
FFI11_015855: exo-alpha-sialidase [K01186; EC 3.2.1.18]
